A KEGG organism pathway
Organism: Tenacibaculum polynesiense (Prokaryotes > Bacteria > Bacteroidota > Tenacibaculum)
Derived from the reference map by orthology, which does not show that the pathway is active here.
Only part of this genome's gene assignments is listed here.

[Reactions]
  Homogentisate => 4-Maleylacetoacetate. Homogentisate + Oxygen <=> 4-Maleylacetoacetate (R02519, EC 1.13.11.5). Catalysed by homogentisate 1,2-dioxygenase: T19A14A_3609.

Name of this pathway: Styrene degradation - Tenacibaculum polynesiense
KEGG pathway tpoy00643
Class: Metabolism > Xenobiotics biodegradation and metabolism
